MapMan bin: Cell division > cell cycle organisation > cell cycle control > CYCLIN regulatory protein activities > regulatory protein (CYCP/CYCU)
Species: Oryza sativa Japonica Group
Database: MapMan bin assignment (MapMan store resource 541)
Identifier: 13.2.1.1.7
Parent bin: Cell division > cell cycle organisation > cell cycle control > CYCLIN regulatory protein activities

Genes assigned to this bin (7):
LOC4328150 LOC4330172 LOC4336556 LOC4336603 LOC4338711 LOC4349405 LOC9271995
